# Glycerolipid metabolism - Acetobacter persici
KEGG pathway aper00561
Organism: Acetobacter persici (Prokaryotes > Bacteria > Alphaproteobacteria > Acetobacter)
Derived from the reference map by orthology, which does not show that the pathway is active here.
Class: Metabolism > Lipid metabolism

Reactions:
- 1-Acyl-sn-glycerol 3-phosphate => Phosphatidate. Phosphatidate + CoA <=> 1-Acyl-sn-glycerol 3-phosphate + Acyl-CoA (R02241, EC 2.3.1.51). Catalysed by 1-acyl-sn-glycerol-3-phosphate acyltransferase: A0U91_04230.
- Glycerol => sn-Glycerol 3-phosphate. ATP + Glycerol <=> ADP + sn-Glycerol 3-phosphate (R00847, EC 2.7.1.30). Catalysed by glycerol kinase: A0U91_01875.
- Acyl phosphate + sn-Glycerol 3-phosphate => 1-Acyl-sn-glycerol 3-phosphate. Acyl phosphate + sn-Glycerol 3-phosphate <=> 1-Acyl-sn-glycerol 3-phosphate + Orthophosphate (R12241, EC 2.3.1.275). Catalysed by acyl phosphate:glycerol-3-phosphate acyltransferase: A0U91_04300.
- Acyl-[acyl-carrier protein] => Acyl phosphate. Acyl-[acyl-carrier protein] + Orthophosphate <=> Acyl phosphate + Acyl-carrier protein (R12240, EC 2.3.1.274). Catalysed by phosphate acyltransferase: A0U91_13430.
